Pathway: Pyruvate metabolism - Microbacterium sediminis
KEGG pathway msed00620
Organism: Microbacterium sediminis (Prokaryotes > Bacteria > Actinomycetota > Microbacterium)
Projected from a reference pathway through KEGG orthologs, so not all of it need apply to this organism.
Class: Metabolism > Carbohydrate metabolism

Pyruvate oxidation, pyruvate => acetyl-CoA (module M00307, complete in this genome)
1) Pyruvate + Thiamin diphosphate => 2-(alpha-Hydroxyethyl)thiamine diphosphate. Pyruvate + Thiamin diphosphate <=> 2-(alpha-Hydroxyethyl)thiamine diphosphate + CO2 (R00014, EC 1.2.4.1). Catalysed by pyruvate dehydrogenase E1 component: aceE (E3O41_06940).
2) 2-(alpha-Hydroxyethyl)thiamine diphosphate + Enzyme N6-(lipoyl)lysine <=> [Dihydrolipoyllysine-residue acetyltransferase] S-acetyldihydrolipoyllysine + Thiamin diphosphate (R03270, EC 1.2.4.1). Catalysed by pyruvate dehydrogenase E1 component: aceE.
3) [Dihydrolipoyllysine-residue acetyltransferase] S-acetyldihydrolipoyllysine <=> Acetyl-CoA + Enzyme N6-(dihydrolipoyl)lysine. Acetyl-CoA + Enzyme N6-(dihydrolipoyl)lysine <=> CoA + [Dihydrolipoyllysine-residue acetyltransferase] S-acetyldihydrolipoyllysine (R02569, EC 2.3.1.12). Catalysed by pyruvate dehydrogenase E2 component (dihydrolipoyllysine-residue acetyltransferase): sucB (E3O41_08485).
- Alternative to steps 1-3: Pyruvate => Acetyl-CoA. Pyruvate + CoA + NAD+ <=> Acetyl-CoA + CO2 + NADH + H+ (R00209, EC 1.2.1.104). Catalysed by pyruvate dehydrogenase E1 component: aceE; dihydrolipoyl dehydrogenase: lpdA (E3O41_05125), lpdA (E3O41_08480); pyruvate dehydrogenase E2 component (dihydrolipoyllysine-residue acetyltransferase): sucB.
4) Enzyme N6-(dihydrolipoyl)lysine <=> Enzyme N6-(lipoyl)lysine. Enzyme N6-(dihydrolipoyl)lysine + NAD+ <=> Enzyme N6-(lipoyl)lysine + NADH + H+ (R07618, EC 1.8.1.4). Catalysed by dihydrolipoyl dehydrogenase: lpdA.

Phosphate acetyltransferase-acetate kinase pathway, acetyl-CoA => acetate (module M00579, complete in this genome)
1) Acetyl-CoA <=> Acetyl phosphate. Acetyl-CoA + Orthophosphate <=> CoA + Acetyl phosphate (R00230, EC 2.3.1.8). Catalysed by phosphate acetyltransferase: E3O41_03000.
2) Acetyl phosphate <=> Acetate. ATP + Acetate <=> ADP + Acetyl phosphate (R00315, EC 2.7.2.1). Catalysed by acetate kinase: E3O41_03005.

Further reactions
- Oxaloacetate <=> (S)-Malate. (S)-Malate + NAD+ <=> Oxaloacetate + NADH + H+ (R00342, EC 1.1.1.37). Catalysed by malate dehydrogenase: E3O41_10540.
- Phosphoenolpyruvate => Pyruvate. ATP + Pyruvate <=> ADP + Phosphoenolpyruvate (R00200, EC 2.7.1.40). Catalysed by pyruvate kinase: pyk (E3O41_06625).
- Acetate <=> Acetyl adenylate. ATP + Acetate <=> Diphosphate + Acetyl adenylate (R00316, EC 6.2.1.1). Catalysed by acetyl-CoA synthetase: E3O41_01025, acs (E3O41_09990).
- Acetyl adenylate <=> Acetyl-CoA. Acetyl adenylate + CoA <=> AMP + Acetyl-CoA (R00236, EC 6.2.1.1). Catalysed by acetyl-CoA synthetase: E3O41_01025, acs.
- Acetyl-CoA => Acetoacetyl-CoA. 2 Acetyl-CoA <=> CoA + Acetoacetyl-CoA (R00238, EC 2.3.1.9). Catalysed by acetyl-CoA C-acetyltransferase: E3O41_08600.
- Acetyl-CoA => (S)-Malate. (S)-Malate + CoA <=> Acetyl-CoA + H2O + Glyoxylate (R00472, EC 2.3.3.9). Catalysed by malate synthase: aceB (E3O41_09920).
- Pyruvate => Oxaloacetate. ATP + Pyruvate + HCO3- <=> ADP + Orthophosphate + Oxaloacetate (R00344, EC 6.4.1.1). Catalysed by pyruvate carboxylase: E3O41_05155.
- Acetyl-CoA => Malonyl-CoA. ATP + Acetyl-CoA + HCO3- <=> ADP + Orthophosphate + Malonyl-CoA (R00742, EC 6.4.1.2). Catalysed by acetyl-CoA/propionyl-CoA/long-chain acyl-CoA carboxylase, biotin carboxylase, biotin carboxyl carrier protein: E3O41_01430, E3O41_03900.
- Acetyl-CoA => alpha-Isopropylmalate. alpha-Isopropylmalate + CoA <=> Acetyl-CoA + 3-Methyl-2-oxobutanoic acid + H2O (R01213, EC 2.3.3.13). Catalysed by 2-isopropylmalate synthase: leuA (E3O41_07075).
- Phosphoenolpyruvate => Pyruvate. Nucleoside triphosphate + Pyruvate <=> NDP + Phosphoenolpyruvate (R02320, EC 2.7.1.40). Catalysed by pyruvate kinase: pyk.
- Oxaloacetate <=> Phosphoenolpyruvate. GTP + Oxaloacetate <=> GDP + Phosphoenolpyruvate + CO2 (R00431, EC 4.1.1.32). Catalysed by phosphoenolpyruvate carboxykinase (GTP): E3O41_03595.
- Oxaloacetate <=> Phosphoenolpyruvate. ITP + Oxaloacetate <=> IDP + Phosphoenolpyruvate + CO2 (R00726, EC 4.1.1.32). Catalysed by phosphoenolpyruvate carboxykinase (GTP): E3O41_03595.
- (S)-Malate <=> Fumarate. (S)-Malate <=> Fumarate + H2O (R01082, EC 4.2.1.2). Catalysed by fumarate hydratase, class II: E3O41_05275.
- (S)-Malate <=> Oxaloacetate. (S)-Malate + FAD <=> Oxaloacetate + FADH2 (R01257, EC 1.1.5.4). Catalysed by malate dehydrogenase (quinone): mqo (E3O41_03050).
- (S)-Lactate => Pyruvate. (S)-Lactate + 2 Ferricytochrome c <=> Pyruvate + 2 Ferrocytochrome c + 2 H+ (R00196, EC 1.1.2.3). Catalysed by L-lactate dehydrogenase (cytochrome): E3O41_10025.
- (S)-Lactate <=> Pyruvate. (S)-Lactate + NAD+ <=> Pyruvate + NADH + H+ (R00703, EC 1.1.1.27). Catalysed by L-lactate dehydrogenase: E3O41_12440.
- Ethanol <=> Acetaldehyde. Ethanol + NAD+ <=> Acetaldehyde + NADH + H+ (R00754, EC 1.1.1.1). Catalysed by alcohol dehydrogenase, propanol-preferring: E3O41_02550.
- (R)-S-Lactoylglutathione <=> Methylglyoxal. (R)-S-Lactoylglutathione <=> Glutathione + Methylglyoxal (R02530, EC 4.4.1.5). Catalysed by lactoylglutathione lyase: E3O41_00815.

Compounds on the reference map, across all species
Pyruvate; Acetyl-CoA; Acetate; Oxaloacetate; Succinate; Formate; Thiamin diphosphate; Phosphoenolpyruvate; Malonyl-CoA; Acetaldehyde; Fumarate; (S)-Malate; (S)-Lactate; Acetyl phosphate; (R)-Lactate; Acetoacetyl-CoA; (S)-Lactaldehyde; Ethanol; Methylglyoxal; (R)-Lactaldehyde; (R)-2-Hydroxybutane-1,2,4-tricarboxylate; (R)-2-Ethylmalate; alpha-Isopropylmalate; Acetylenedicarboxylate; (R)-S-Lactoylglutathione; 2-Hydroxyethylenedicarboxylate; 2-(alpha-Hydroxyethyl)thiamine diphosphate; Acetyl adenylate; 2-Propylmalate; Enzyme N6-(lipoyl)lysine; Enzyme N6-(dihydrolipoyl)lysine; [Dihydrolipoyllysine-residue acetyltransferase] S-acetyldihydrolipoyllysine

Modules complete in this genome
- Phosphate acetyltransferase-acetate kinase pathway, acetyl-CoA => acetate (M00579)
- Pyruvate oxidation, pyruvate => acetyl-CoA (M00307)

Related pathways
- Glycolysis / Gluconeogenesis; Citrate cycle (TCA cycle); Fatty acid biosynthesis; Alanine, aspartate and glutamate metabolism; Glycine, serine and threonine metabolism; Valine, leucine and isoleucine biosynthesis; Lysine biosynthesis; Glyoxylate and dicarboxylate metabolism; Propanoate metabolism; Butanoate metabolism; Nicotinate and nicotinamide metabolism
